One subsystem of AGORA2 Propionibacterium acidipropionici ATCC 4875, a genome-scale metabolic model of Propionibacterium acidipropionici ATCC 4875, version 2.01: 26 reactions and 18 genes.
Reactions are grouped by the subsystem they have in other AGORA2 strains.

1. Alpha-Amylase, Extracellular (Strch1 -> Strch2)
   8 H2O + starch, structure 1 (1,6-{7[1,4-Glc], 4[1,4-Glc]}) → 8 D-glucose + starch, structure 2 (1,6-{2[1,4-Glc], [1,4-Glc]})  (extracellular)

2. Oligo-1, 6-Glucosidase (Strch2 ->Strch3), Extracellular
   H2O + starch, structure 2 (1,6-{2[1,4-Glc], [1,4-Glc]}) → D-glucose + Maltose  (extracellular)

3. 1,4-beta-D-Glucan glucohydrolase, EC 3.2.1.21
   cellobiose + H2O → 2 D-glucose  (cytoplasm)
   Genes: g.25121.CDS.1754 or g.25121.CDS.1606 or g.25121.CDS.386 or g.25121.CDS.3360

4. beta-glucosidase (methyl-alpha-D-glucoside), EC 3.2.1.21
   H2O + alpha-Methyl-D-glucoside ⇌ D-glucose + methanol  (cytoplasm)
   Genes: g.25121.CDS.1754 or g.25121.CDS.1606 or g.25121.CDS.3360 or g.25121.CDS.386

5. beta-glucosidase, EC 3.2.1.21
   H2O + beta-Methylglucoside ⇌ D-glucose + methanol  (cytoplasm)
   Genes: g.25121.CDS.1606 or g.25121.CDS.1754 or g.25121.CDS.386 or g.25121.CDS.3360

6. Maltose phosphorylase, EC 2.4.1.8
   Maltose + phosphate ⇌ beta D-Glucose 1-phosphate + D-glucose  (cytoplasm)
   Genes: (g.25121.CDS.1156 or g.25121.CDS.3377) and (g.25121.CDS.1156 or g.25121.CDS.3377)

7. alpha,alpha-Trehalose:orthophosphate beta-D-glucosyltransferase, EC 2.4.1.64
   phosphate + Trehalose ⇌ beta D-Glucose 1-phosphate + D-glucose  (cytoplasm)
   Genes: (g.25121.CDS.1156 or g.25121.CDS.3377) and (g.25121.CDS.1156 or g.25121.CDS.3377)

8. Maltodextrin glucosidase (dextrin), EC 3.2.1.20
   Dextrin + 5 H2O → 6 D-glucose  (cytoplasm)
   Genes: g.25121.CDS.3266

9. beta-fructofuranosidase, EC 3.2.1.26
   H2O + Sucrose 6-phosphate → D-Fructose + D-Glucose 6-phosphate  (cytoplasm)
   Genes: g.25121.CDS.3071

10. glycogen phosphorylase
   Glycogen + phosphate → D-Glucose 1-phosphate  (cytoplasm)
   Genes: g.25121.CDS.1438

11. 3 phospho D glyceroyl phosphate alpha D glucose 1 phosphate 6 phosphotransferase
   3-Phospho-D-glyceroyl phosphate + D-Glucose 1-phosphate → 3-Phospho-D-glycerate + Alpha-D-Glucose 1,6-bisphosphate  (cytoplasm)
   Genes: g.25121.CDS.99

12. D Glucose 1 phosphate D glucose 1 phosphate 6 phosphotransferase irreversible
   2 D-Glucose 1-phosphate + H+ → Alpha-D-Glucose 1,6-bisphosphate + D-glucose  (cytoplasm)
   Genes: g.25121.CDS.105

13. Isomaltose 6-alpha-D-glucanohydrolase, EC 3.2.1.10
   H2O + Isomaltose, Brachiose → 2 D-glucose  (cytoplasm)
   Genes: g.25121.CDS.3266

14. maltose-6-phosphate hydrolase, EC 3.2.1.122
   H2O + Maltose 6-phosphate → D-Glucose 6-phosphate + D-glucose  (cytoplasm)

15. maltose trehalose isomerase, EC 5.4.99.16
   Trehalose ⇌ Maltose  (cytoplasm)
   Genes: g.25121.CDS.1090 or g.25121.CDS.1674

16. Amylomaltase (maltotriose), EC 2.4.1.25
   Maltose + maltotriose → D-glucose + Maltotetraose  (cytoplasm)
   Genes: g.25121.CDS.2636

17. Amylomaltase (maltotetraose), EC 2.4.1.25
   Maltose + Maltotetraose → D-glucose + maltopentaose  (cytoplasm)
   Genes: g.25121.CDS.2636

18. Amylomaltase (maltopentaose), EC 2.4.1.25
   Maltose + maltopentaose → D-glucose + Maltohexaose  (cytoplasm)
   Genes: g.25121.CDS.2636

19. Amylomaltase (maltohexaose), EC 2.4.1.25
   Maltose + Maltohexaose → D-glucose + maltoheptaose  (cytoplasm)
   Genes: g.25121.CDS.2636

20. Maltodextrin glucosidase (maltoheptaose), EC 3.2.1.1
   H2O + maltoheptaose → D-glucose + Maltohexaose  (cytoplasm)
   Genes: g.25121.CDS.3266

21. Maltodextrin glucosidase (maltohexaose), EC 3.2.1.1
   H2O + Maltohexaose → D-glucose + maltopentaose  (cytoplasm)
   Genes: g.25121.CDS.3266

22. Maltodextrin glucosidase (maltopentaose), EC 3.2.1.1
   H2O + maltopentaose → D-glucose + Maltotetraose  (cytoplasm)
   Genes: g.25121.CDS.3266

23. Maltodextrin glucosidase (maltotetraose), EC 3.2.1.1
   H2O + Maltotetraose → D-glucose + maltotriose  (cytoplasm)
   Genes: g.25121.CDS.3266

24. Maltodextrin Glucosidase (Maltotriose), EC 3.2.1.20
   H2O + maltotriose → D-glucose + Maltose  (cytoplasm)
   Genes: g.25121.CDS.3266

25. Alpha-Glucosidase, EC 3.2.1.20
   H2O + Maltose → 2 D-glucose  (cytoplasm)
   Genes: g.25121.CDS.3266 or g.25121.CDS.3216 or g.25121.CDS.3207 or g.25121.CDS.3318 or g.25121.CDS.3097

26. trehalose-6-phosphate hydrolase, EC 3.2.1.93
   H2O + alpha,alpha-Trehalose 6-phosphate → D-Glucose 6-phosphate + D-glucose  (cytoplasm)

Genes: g.25121.CDS.2636, g.25121.CDS.1754, g.25121.CDS.1606, g.25121.CDS.386, g.25121.CDS.3360, g.25121.CDS.3266, g.25121.CDS.3071, g.25121.CDS.99, g.25121.CDS.105, g.25121.CDS.1438, g.25121.CDS.3216, g.25121.CDS.3207, g.25121.CDS.3318, g.25121.CDS.3097, g.25121.CDS.1156, g.25121.CDS.3377, g.25121.CDS.1090, g.25121.CDS.1674

Subsystem: Starch and sucrose metabolism